Spermidine biosynthesis in Salmonella enterica subsp. arizonae

Class: Amine and polyamine biosynthesis. Proteins placed by automatic annotation (unreviewed entries).

Sub-pathway: spermidine from putrescine
Step 1 of 1: spermidine synthase (EC 2.5.1.16). Genes: speE (NCTC7307_04593, A0A2X4TWZ9)
  S-adenosyl 3-(methylsulfanyl)propylamine + putrescine = S-methyl-5'-thioadenosine + spermidine + H(+) [RHEA:12721]
